Pathway: Glyoxylate and dicarboxylate metabolism - Polynucleobacter yangtzensis
KEGG pathway pyt00630
Organism: Polynucleobacter yangtzensis (Prokaryotes > Bacteria > Betaproteobacteria > Polynucleobacter)
Projected from a reference pathway through KEGG orthologs, so not all of it need apply to this organism.
Class: Metabolism > Carbohydrate metabolism

[Glyoxylate cycle (module M00012, complete in this genome)]
1. Acetyl-CoA + Oxaloacetate <=> Citrate. Citrate + CoA <=> Acetyl-CoA + H2O + Oxaloacetate (R00351, EC 2.3.3.1). Catalysed by citrate synthase: gltA (PKF023_08010), PKF023_08970.
2. Citrate <=> cis-Aconitate. Citrate <=> cis-Aconitate + H2O (R01325, EC 4.2.1.3). Catalysed by aconitate hydratase 2 / 2-methylisocitrate dehydratase: acnB (PKF023_09750).
3. cis-Aconitate <=> Isocitrate. Isocitrate <=> cis-Aconitate + H2O (R01900, EC 4.2.1.3). Catalysed by aconitate hydratase 2 / 2-methylisocitrate dehydratase: acnB.
4. Isocitrate => Glyoxylate. Isocitrate <=> Succinate + Glyoxylate (R00479, EC 4.1.3.1). Catalysed by isocitrate/methylisocitrate lyase: aceA (PKF023_04950).
5. Acetyl-CoA + Glyoxylate <=> (S)-Malate. (S)-Malate + CoA <=> Acetyl-CoA + H2O + Glyoxylate (R00472, EC 2.3.3.9). Catalysed by malate synthase: glcB (PKF023_07420).
6. (S)-Malate <=> Oxaloacetate. (S)-Malate + NAD+ <=> Oxaloacetate + NADH + H+ (R00342, EC 1.1.1.37). Catalysed by malate dehydrogenase: mdH (PKF023_07940).

[Propanoyl-CoA metabolism, propanoyl-CoA => succinyl-CoA (module M00741, partly present)]
1. Propanoyl-CoA => (S)-Methylmalonyl-CoA. ATP + Propanoyl-CoA + HCO3- <=> ADP + Orthophosphate + (S)-Methylmalonyl-CoA (R01859, EC 6.4.1.3). Catalysed by propionyl-CoA carboxylase alpha subunit: pccA (PKF023_09470); propionyl-CoA carboxylase beta subunit: PKF023_09460.
2. (S)-Methylmalonyl-CoA => (R)-Methylmalonyl-CoA. Reaction R02765. No gene is listed for this step.
3. (R)-Methylmalonyl-CoA <=> Succinyl-CoA (R00833, EC 5.4.99.2). Catalysed by methylmalonyl-CoA mutase: PKF023_09440.

[Further reactions]
  Acetyl-CoA => Acetoacetyl-CoA. 2 Acetyl-CoA <=> CoA + Acetoacetyl-CoA (R00238, EC 2.3.1.9). Catalysed by acetyl-CoA C-acetyltransferase: PKF023_09610.
  Acetoacetyl-CoA => (R)-3-Hydroxybutanoyl-CoA. (R)-3-Hydroxybutanoyl-CoA + NADP+ <=> Acetoacetyl-CoA + NADPH + H+ (R01977, EC 1.1.1.36). Catalysed by acetoacetyl-CoA reductase: phbB-1 (PKF023_09580).
  2-Phosphoglycolate => Glycolate. 2-Phosphoglycolate + H2O <=> Glycolate + Orthophosphate (R01334, EC 3.1.3.18). Catalysed by phosphoglycolate phosphatase: PKF023_04390.
  Glycolate + Oxygen <=> Glyoxylate + Hydrogen peroxide (R00475, EC 1.1.3.15). Catalysed by glycolate dehydrogenase FAD-linked subunit: glcD (PKF023_16280); glycolate dehydrogenase FAD-binding subunit: glcE (PKF023_16290); glycolate dehydrogenase iron-sulfur subunit: glcF (PKF023_16300).
  Glyoxylate + L-Glutamate => 2-Oxoglutarate + Glycine. Glycine + 2-Oxoglutarate <=> Glyoxylate + L-Glutamate (R00372, EC 2.6.1.44). Catalysed by alanine-glyoxylate transaminase / serine-glyoxylate transaminase / serine-pyruvate transaminase: PKF023_13180.
  Glyoxylate => Glycine. L-Alanine + Glyoxylate <=> Pyruvate + Glycine (R00369, EC 2.6.1.44). Catalysed by alanine-glyoxylate transaminase / serine-glyoxylate transaminase / serine-pyruvate transaminase: PKF023_13180.
  Glycine => L-Serine. 5,10-Methylenetetrahydrofolate + Glycine + H2O <=> Tetrahydrofolate + L-Serine (R00945, EC 2.1.2.1). Catalysed by glycine hydroxymethyltransferase: glyA1 (PKF023_02910).
  L-Serine + Glyoxylate <=> Hydroxypyruvate + Glycine (R00588, EC 2.6.1.45). Catalysed by alanine-glyoxylate transaminase / serine-glyoxylate transaminase / serine-pyruvate transaminase: PKF023_13180.
  Hydroxypyruvate => D-Glycerate. D-Glycerate + NAD+ <=> Hydroxypyruvate + NADH + H+ (R01388, EC 1.1.1.81). Catalysed by glyoxylate/hydroxypyruvate/2-ketogluconate reductase: PKF023_04320.
  Hydroxypyruvate => D-Glycerate. D-Glycerate + NADP+ <=> Hydroxypyruvate + NADPH + H+ (R01392, EC 1.1.1.79, 1.1.1.81). Catalysed by glyoxylate/hydroxypyruvate/2-ketogluconate reductase: PKF023_04320.
  Glycine => Ammonia. Glycine + Tetrahydrofolate + NAD+ <=> 5,10-Methylenetetrahydrofolate + Ammonia + CO2 + NADH + H+ (R01221, EC 1.4.1.27). Catalysed by dihydrolipoyl dehydrogenase: lpd (PKF023_07740), odhL (PKF023_08720); glycine cleavage system H protein: gcvH2 (PKF023_00270).
  Formate <=> CO2. Formate + NAD+ <=> H+ + CO2 + NADH (R00519, EC 1.17.1.9). Catalysed by formate dehydrogenase major subunit: fdhA (PKF023_06150), PKF023_10990; formate dehydrogenase iron-sulfur subunit: fdhB (PKF023_06160); formate dehydrogenase subunit gamma: fdhC (PKF023_06180); formate dehydrogenase beta subunit: PKF023_11000.
  Oxalyl-CoA => Formyl-CoA. Oxalyl-CoA <=> Formyl-CoA + CO2 (R01908, EC 4.1.1.8). Catalysed by oxalyl-CoA decarboxylase: oxc (PKF023_12860).
  Formyl-CoA => Oxalyl-CoA + Formate. Formyl-CoA + Oxalate <=> Formate + Oxalyl-CoA (R07290, EC 2.8.3.16). Catalysed by formyl-CoA transferase: frc_1 (PKF023_12830), frc_2 (PKF023_12850).
  Glycolate <=> Glyoxylate. Glycolate + NADP+ <=> Glyoxylate + NADPH + H+ (R00465, EC 1.1.1.79). Catalysed by glyoxylate/hydroxypyruvate/2-ketogluconate reductase: PKF023_04320.
  Glycolate => Glyoxylate. Glycolate + Acceptor <=> Glyoxylate + Reduced acceptor (R00476, EC 1.1.99.14). Catalysed by glycolate dehydrogenase FAD-linked subunit: glcD; glycolate dehydrogenase FAD-binding subunit: glcE; glycolate dehydrogenase iron-sulfur subunit: glcF.
  Hydroxypyruvate <=> 2-Hydroxy-3-oxopropanoate (R01394, EC 5.3.1.22). Catalysed by hydroxypyruvate isomerase: hyi (PKF023_09830).
  D-Glycerate => 2-Phospho-D-glycerate. D-Glycerate + ATP <=> 2-Phospho-D-glycerate + ADP (R08572, EC 2.7.1.165). Catalysed by glycerate 2-kinase: PKF023_17430.
  Acetate => Acetyl-CoA. ATP + Acetate + CoA <=> AMP + Diphosphate + Acetyl-CoA (R00235, EC 6.2.1.1). Catalysed by acetyl-CoA synthetase: acsA (PKF023_11040).
  (R,R)-Tartaric acid <=> Oxaloacetate. (R,R)-Tartaric acid <=> Oxaloacetate + H2O (R00339, EC 4.2.1.32). Catalysed by L(+)-tartrate dehydratase alpha subunit: ttdA (PKF023_13560); L(+)-tartrate dehydratase beta subunit: ttdB (PKF023_13550).
  N-Formylderivatives => Formate. 10-Formyltetrahydrofolate + H2O <=> Formate + Tetrahydrofolate (R00944, EC 3.5.1.10). Catalysed by formyltetrahydrofolate deformylase: purU (PKF023_11140).
  meso-Tartaric acid <=> 2-Hydroxy-3-oxosuccinate. meso-Tartaric acid + NAD+ <=> 2-Hydroxy-3-oxosuccinate + NADH + H+ (R02545, EC 1.1.1.93). Catalysed by tartrate dehydrogenase/decarboxylase / D-malate dehydrogenase: ttuC (PKF023_07070), PKF023_10300.
  (R,R)-Tartaric acid <=> 2-Hydroxy-3-oxosuccinate. (R,R)-Tartaric acid + NAD+ <=> 2-Hydroxy-3-oxosuccinate + NADH + H+ (R06180, EC 1.1.1.93). Catalysed by tartrate dehydrogenase/decarboxylase / D-malate dehydrogenase: ttuC, PKF023_10300.

[Modules complete in this genome]
  Glyoxylate cycle (M00012)
